Organism: Striga asiatica. Proteins placed by automatic annotation (unreviewed entries).

Other members. Genes: STAS_01380 (A0A5A7NZI4)

Pathway: nitrogen metabolism (energy metabolism) in Striga asiatica.
